A KEGG organism pathway
Organism: Aureibaculum algae (Prokaryotes > Bacteria > Bacteroidota > Aureibaculum)
The steps and any description are KEGG's general ones. This genome's genes are matched to them by orthology.

[Reactions]
- 2-Oxo-3-hydroxy-4-phosphobutanoate <=> O-Phospho-4-hydroxy-L-threonine. O-Phospho-4-hydroxy-L-threonine + 2-Oxoglutarate <=> 2-Oxo-3-hydroxy-4-phosphobutanoate + L-Glutamate (R05085, EC 2.6.1.52). Catalysed by phosphoserine aminotransferase: serC (FF125_12510).
- 3-Amino-2-oxopropyl phosphate => Pyridoxine phosphate. 3-Amino-2-oxopropyl phosphate + 1-Deoxy-D-xylulose 5-phosphate <=> Pyridoxine phosphate + Orthophosphate + 2 H2O (R05838, EC 2.6.99.2). Catalysed by pyridoxine 5-phosphate synthase: FF125_03170.
- Pyridoxine phosphate => Pyridoxal phosphate. Pyridoxine phosphate + Oxygen <=> Hydrogen peroxide + Pyridoxal phosphate (R00278, EC 1.4.3.5). Catalysed by pyridoxamine 5'-phosphate oxidase: pdxH (FF125_16720).
- O-Phospho-4-hydroxy-L-threonine => 4-Hydroxy-L-threonine. O-Phospho-4-hydroxy-L-threonine + H2O <=> 4-Hydroxy-L-threonine + Orthophosphate (R05086, EC 4.2.3.1). Catalysed by threonine synthase: FF125_00895, thrC (FF125_10205).
- Pyridoxine <=> Pyridoxal. Pyridoxine + Oxygen <=> Pyridoxal + Hydrogen peroxide (R01711, EC 1.4.3.5). Catalysed by pyridoxamine 5'-phosphate oxidase: pdxH.
- Pyridoxamine phosphate => Pyridoxal phosphate. Pyridoxamine phosphate + H2O + Oxygen <=> Pyridoxal phosphate + Ammonia + Hydrogen peroxide (R00277, EC 1.4.3.5). Catalysed by pyridoxamine 5'-phosphate oxidase: pdxH.
- Pyridoxamine <=> Pyridoxal. Pyridoxamine + H2O + Oxygen <=> Pyridoxal + Ammonia + Hydrogen peroxide (R01710, EC 1.4.3.5). Catalysed by pyridoxamine 5'-phosphate oxidase: pdxH.

The pathway described above: Vitamin B6 metabolism - Aureibaculum algae
KEGG pathway fbe00750
Class: Metabolism > Metabolism of cofactors and vitamins
